Beta-carotene biosynthesis in Microthyrium microscopicum

Class: Carotenoid biosynthesis. Proteins placed by automatic annotation (unreviewed entries).

Member: lycopene beta-cyclase (EC 5.5.1.19); 15-cis-phytoene synthase (EC 2.5.1.32). Genes: BT63DRAFT_223269 (A0A6A6UE00)
  all-trans-lycopene = gamma-carotene [RHEA:32219]
  gamma-carotene = all-trans-beta-carotene [RHEA:32239]
  2 (2E,6E,10E)-geranylgeranyl diphosphate = 15-cis-phytoene + 2 diphosphate [RHEA:34475]
